RASSF9
Organism: Homo sapiens
Evidence: text mining, prediction, high-throughput screens or automatic expansion of pathway diagrams; not curated as such by hand
Identifier: O75901
Protein name: Ras association domain-containing protein 9

Text-mined or predicted regulation:
Transcription factors without a cited paper, each regulates transcription of RASSF9: CEBPA, CTCF, ESR1, FOXA1, GATA2, GATA3, HNF4A, SOX2, STAT1, TAL1, TFAP2C, TP53 [PAZAR, DoRothEA confidence D]